# Sevir.2G336100 targets

Organism: Setaria viridis
Source: PlantRegMap
Method: promoter scan with the factor's binding motif, no further support

Genes with the motif in their promoter (150):
Sevir.4G174800, Sevir.8G230300, Sevir.3G172900, Sevir.1G172600, Sevir.6G078200, Sevir.7G167600, Sevir.4G058600, Sevir.5G114200, Sevir.9G365400, Sevir.1G262000, Sevir.2G219600, Sevir.4G202600, Sevir.7G066200, Sevir.4G087400, Sevir.5G248300, Sevir.5G292100, Sevir.9G230700, Sevir.3G206800, Sevir.9G025100, Sevir.3G092500, Sevir.7G223000, Sevir.8G142000, Sevir.3G301400, Sevir.9G556500, Sevir.9G332900,
Sevir.7G277200, Sevir.1G265900, Sevir.1G093200, Sevir.3G272000, Sevir.2G357300, Sevir.9G267000, Sevir.2G138200, Sevir.2G105100, Sevir.9G280200, Sevir.9G554400, Sevir.2G139300, Sevir.2G044800, Sevir.4G022600, Sevir.5G273200, Sevir.9G568700, Sevir.5G257400, Sevir.4G131500, Sevir.9G365500, Sevir.8G144400, Sevir.9G150800, Sevir.1G081000, Sevir.5G405900, Sevir.3G094900, Sevir.1G333400, Sevir.9G337500,
Sevir.5G458700, Sevir.5G098600, Sevir.3G400200, Sevir.5G438900, Sevir.9G245200, Sevir.1G312400, Sevir.9G154000, Sevir.1G381900, Sevir.8G141600, Sevir.2G356000, Sevir.3G315700, Sevir.2G182500, Sevir.9G516300, Sevir.3G126600, Sevir.6G198900, Sevir.5G195400, Sevir.4G224900, Sevir.8G149200, Sevir.3G175200, Sevir.9G300900, Sevir.5G407700, Sevir.3G168900, Sevir.1G083200, Sevir.6G209000, Sevir.1G266200,
Sevir.3G058500, Sevir.4G199500, Sevir.5G083200, Sevir.2G052300, Sevir.1G357900, Sevir.2G443300, Sevir.1G033600, Sevir.4G185100, Sevir.5G003700, Sevir.8G145200, Sevir.9G102600, Sevir.6G257400, Sevir.J000400, Sevir.5G133000, Sevir.9G514700, Sevir.5G334400, Sevir.9G170400, Sevir.7G170400, Sevir.5G256800, Sevir.1G021300, Sevir.5G205800, Sevir.1G262100, Sevir.9G375300, Sevir.5G316600, Sevir.5G366600,
Sevir.3G178200, Sevir.6G207800, Sevir.1G336600, Sevir.9G523100, Sevir.5G138900, Sevir.8G181500, Sevir.8G113500, Sevir.5G362200, Sevir.5G294000, Sevir.9G583400, Sevir.8G115700, Sevir.4G048300, Sevir.6G185500, Sevir.4G095400, Sevir.9G437900, Sevir.1G312700, Sevir.4G172100, Sevir.3G103700, Sevir.9G025200, Sevir.3G298700, Sevir.3G071400, Sevir.1G335000, Sevir.3G058400, Sevir.2G221800, Sevir.7G082100,
Sevir.9G523600, Sevir.5G243500, Sevir.2G356900, Sevir.1G307100, Sevir.5G218300, Sevir.7G108800, Sevir.8G202700, Sevir.1G371200, Sevir.9G344100, Sevir.6G091700, Sevir.5G460200, Sevir.2G110700, Sevir.3G334600, Sevir.4G216900, Sevir.2G171800, Sevir.1G364900, Sevir.7G167800, Sevir.5G129900, Sevir.2G065200, Sevir.7G338200, Sevir.9G473300, Sevir.1G246300, Sevir.2G066900, Sevir.7G050600, Sevir.4G112800
